Organism: Bifidobacterium biavatii DSM 23969. Proteins placed by automatic annotation (unreviewed entries).

Other members. Genes: BBIA_0039 (A0A086ZN07)

Pathway: dTDP-L-rhamnose biosynthesis (carbohydrate biosynthesis) in Bifidobacterium biavatii DSM 23969.
